Protein translocation > nucleus > nuclear pore complex (NPC) > outer ring > scaffold nucleoporin (RAE1)
Arabidopsis thaliana, MapMan bin assignment (MapMan store resource 532)

Identifier: 23.5.1.1.9
Parent bin: Protein translocation > nucleus > nuclear pore complex (NPC) > outer ring

Genes assigned to this bin (1):
- RAE1 (Transducin/WD40 repeat-like superfamily protein)
